Organism: Planococcus massiliensis. Proteins placed by automatic annotation (unreviewed entries).

Sub-pathway: (S)-dihydroorotate from bicarbonate
Step 1 of 3: carbamoyl-phosphate synthase (glutamine-hydrolyzing) (EC 6.3.5.5); glutaminase (EC 3.5.1.2). Genes: carA_1 (BN1080_00016, A0A098EH56), carA_2 (BN1080_01342, A0A098EJF4)
  hydrogencarbonate + L-glutamine + 2 ATP + H2O = carbamoyl phosphate + L-glutamate + 2 ADP + phosphate + 2 H(+) [RHEA:18633]
  L-glutamine + H2O = L-glutamate + NH4(+) [RHEA:15889]
Step 1 of 3: carbamoyl-phosphate synthase (glutamine-hydrolyzing) (EC 6.3.5.5); carbamoyl-phosphate synthase (ammonia) (EC 6.3.4.16). Genes: carB_2 (BN1080_01343, A0A098EKM5)
  hydrogencarbonate + L-glutamine + 2 ATP + H2O = carbamoyl phosphate + L-glutamate + 2 ADP + phosphate + 2 H(+) [RHEA:18633]
  hydrogencarbonate + NH4(+) + 2 ATP = carbamoyl phosphate + 2 ADP + phosphate + 2 H(+) [RHEA:18029]
Step 2 of 3: aspartate carbamoyltransferase (EC 2.1.3.2). Genes: pyrB (BN1080_01340, A0A098EKG1)
  carbamoyl phosphate + L-aspartate = N-carbamoyl-L-aspartate + phosphate + H(+) [RHEA:20013]
Step 3 of 3: dihydroorotase (EC 3.5.2.3). Genes: pyrC (BN1080_01341, A0A098EJF6)
  (S)-dihydroorotate + H2O = N-carbamoyl-L-aspartate + H(+) [RHEA:24296]

Sub-pathway: orotate from (S)-dihydroorotate (NAD(+) route)
Step 1 of 1: dihydroorotate dehydrogenase (NAD(+)) (EC 1.3.1.14). Genes: pyrD (BN1080_01345, A0A098EKG6)
  (S)-dihydroorotate + NAD(+) = orotate + NADH + H(+) [RHEA:13513]
  (S)-dihydroorotate + A = orotate + AH2 [RHEA:18073]

Sub-pathway: UMP from orotate
Step 1 of 2: orotate phosphoribosyltransferase (EC 2.4.2.10). Genes: pyrE (BN1080_01347, A0A098EJF9)
  orotidine 5'-phosphate + diphosphate = orotate + 5-phospho-alpha-D-ribose 1-diphosphate [RHEA:10380]
Step 2 of 2: orotidine-5'-phosphate decarboxylase (EC 4.1.1.23). Genes: pyrF (BN1080_01346, A0A098EJG0)
  orotidine 5'-phosphate + H(+) = UMP + CO2 [RHEA:11596]

Not placed at a step:
Other members. Genes: pyrK (BN1080_01344, A0A098EMA2)

Pathway: UMP biosynthesis via de novo pathway (pyrimidine metabolism) in Planococcus massiliensis.
